Tricarboxylic acid cycle in Serratia symbiotica str. Tucson

Class: Carbohydrate metabolism. Proteins placed by automatic annotation (unreviewed entries).

Sub-pathway: oxaloacetate from (S)-malate (quinone route)
Step 1 of 1: malate dehydrogenase (quinone) (EC 1.1.5.4). Genes: mqo (SSYM_1461, E9CMC9)
  (S)-malate + a quinone = a quinol + oxaloacetate [RHEA:46012]

Sub-pathway: isocitrate from oxaloacetate
Step 1 of 2: citrate synthase (unknown stereospecificity) (EC 2.3.3.16); citrate (Si)-synthase (EC 2.3.3.1). Genes: gltA (SSYM_1057, E9CLE5)
  oxaloacetate + acetyl-CoA + H2O = citrate + CoA + H(+) [RHEA:16845]
Step 2 of 2: aconitate hydratase (EC 4.2.1.3); 2-methylisocitrate dehydratase (EC 4.2.1.99). Genes: acnB (SSYM_1218, E9CLS9)
  citrate = D-threo-isocitrate [RHEA:10336]
  (2S,3R)-3-hydroxybutane-1,2,3-tricarboxylate = 2-methyl-cis-aconitate + H2O [RHEA:17941]

Sub-pathway: succinate from succinyl-CoA (ligase route)
Step 1 of 1: succinate--CoA ligase (ADP-forming) (EC 6.2.1.5); succinate--CoA ligase (GDP-forming) (EC 6.2.1.4). Genes: sucC (SSYM_1063, E9CLF1), sucD (SSYM_1064, E9CLF2)
  succinate + ATP + CoA = succinyl-CoA + ADP + phosphate [RHEA:17661]
  GTP + succinate + CoA = succinyl-CoA + GDP + phosphate [RHEA:22120]

Sub-pathway: fumarate from succinate (eukaryal route)
Step 1 of 1: succinate dehydrogenase (EC 1.3.5.1). Genes: sdhA (SSYM_1059, E9CLE7)
  a quinone + succinate = fumarate + a quinol [RHEA:40523]

Not placed at a step:
Other members. Genes: sdhD (SSYM_1058, E9CLE6)
